Organism: Formosimonas limnophila. Proteins placed by automatic annotation (unreviewed entries).

Sub-pathway: D-glyceraldehyde 3-phosphate and glycerone phosphate from D-glucose
Step 1 of 4: hexokinase (EC 2.7.1.1). Genes: GCM10009007_01170 (A0A8J3CL17)
  D-fructose + ATP = D-fructose 6-phosphate + ADP + H(+) [RHEA:16125]
Step 2 of 4: glucose-6-phosphate isomerase (EC 5.3.1.9). Genes: pgi (GCM10009007_19120, A0A8J3CJ27)
  alpha-D-glucose 6-phosphate = beta-D-fructose 6-phosphate [RHEA:11816]
Step 3 of 4: 6-phosphofructokinase (EC 2.7.1.11). Genes: GCM10009007_14870 (A0A8J3FZJ7)
  beta-D-fructose 6-phosphate + ATP = beta-D-fructose 1,6-bisphosphate + ADP + H(+) [RHEA:16109]
Step 4 of 4: fructose-bisphosphate aldolase (EC 4.1.2.13). Genes: fbaA (GCM10009007_09500, A0A8J3CKI5)
  beta-D-fructose 1,6-bisphosphate = D-glyceraldehyde 3-phosphate + dihydroxyacetone phosphate [RHEA:14729]

Sub-pathway: D-glyceraldehyde 3-phosphate from glycerone phosphate
Step 1 of 1: triose-phosphate isomerase (EC 5.3.1.1). Genes: tpiA (GCM10009007_06090, A0A8J3CG33)
  D-glyceraldehyde 3-phosphate = dihydroxyacetone phosphate [RHEA:18585]

Sub-pathway: pyruvate from D-glyceraldehyde 3-phosphate
Step 2 of 5: phosphoglycerate kinase (EC 2.7.2.3). Genes: pgk (GCM10009007_09470, A0A8J3FZ40)
  (2R)-3-phosphoglycerate + ATP = (2R)-3-phospho-glyceroyl phosphate + ADP [RHEA:14801]
Step 3 of 5: phosphoglycerate mutase (2,3-diphosphoglycerate-dependent) (EC 5.4.2.11); phosphoglycerate mutase (2,3-diphosphoglycerate-independent) (EC 5.4.2.12). Genes: gpmA (GCM10009007_17030, A0A8J3CNL9)
  (2R)-2-phosphoglycerate = (2R)-3-phosphoglycerate [RHEA:15901]
Step 4 of 5: phosphopyruvate hydratase (EC 4.2.1.11). Genes: eno (GCM10009007_02450, A0A8J3CJL1)
  (2R)-2-phosphoglycerate = phosphoenolpyruvate + H2O [RHEA:10164]
Step 5 of 5: pyruvate kinase (EC 2.7.1.40). Genes: pyk (GCM10009007_11750, A0A8J3CKS5)
  pyruvate + ATP = phosphoenolpyruvate + ADP + H(+) [RHEA:18157]

Pathway: glycolysis (carbohydrate degradation) in Formosimonas limnophila.
